One subsystem of Gut microbiome atlas model msp_0199, a genome-scale metabolic model of Muribaculaceae bacterium sp6 (metagenomic species pangenome msp_0199): 8 reactions.
The model file names no subsystems; reactions are grouped by the subsystem or pathway that their identifiers have in BiGG, VMH, KEGG or MetaCyc, so a group may be only a fragment of its pathway.

reaction | equation | compartment | EC | gene rule | PMID
Butanoyl-CoA:oxygen 2-oxidoreductase | Crotonyl-CoA + FADH2 → FAD + Butyryl-CoA | cytosol | 1.3.3.6, 1.3.99.2, 1.3.99.3, 1.3.99.- | - | -
Palmitoyl-CoA:oxygen 2-oxidoreductase | FADH2 + (2E)-Hexadecenoyl-CoA → FAD + Palmitoyl-CoA | cytosol | 1.3.3.6, 1.3.99.3, 1.3.99.13, 1.3.99.- | - | -
Octanoyl-CoA:oxygen 2-oxidoreductase | FADH2 + (2E)-Octenoyl-CoA → FAD + Octanoyl-CoA | cytosol | 1.3.3.6, 1.3.99.3, 1.3.99.13, 1.3.99.- | - | -
Lauroyl-CoA:(acceptor) 2,3-oxidoreductase | FADH2 + (2E)-Dodecenoyl-CoA → FAD + Lauroyl-CoA | cytosol | 1.3.3.6, 1.3.99.3, 1.3.99.13, 1.3.99.- | - | -
Tetradecanoyl-CoA:(acceptor) 2,3-oxidoreductase | FADH2 + (2E)-Tetradecenoyl-CoA → FAD + Myristoyl-CoA | cytosol | 1.3.3.6, 1.3.99.3, 1.3.99.13, 1.3.99.- | - | -
Hexanoyl-CoA:(acceptor) 2,3-oxidoreductase | FADH2 + (2E)-Hexenoyl-CoA → FAD + Hexanoyl-CoA | cytosol | 1.3.3.6, 1.3.99.2, 1.3.99.3, 1.3.99.13, 1.3.99.- | - | -
Decanoyl-CoA:(acceptor) 2,3-oxidoreductase | FADH2 + (2E)-Decenoyl-CoA → FAD + Decanoyl-CoA | cytosol | 1.3.3.6, 1.3.99.3, 1.3.99.13, 1.3.99.- | - | -
Rubredoxin:NAD+ oxidoreductase | NAD + Reduced rubredoxin ⇌ NADH + H+ + Oxidized rubredoxin | cytosol | 1.18.1.1, 1.18.1.4 | - | -

Subsystem: Fatty Acid Degradation